# Cell wall organisation > pectin > homogalacturonan > biosynthesis

Organism: Lactuca sativa
Source: MapMan bin assignment (PLAZA 5.0)

Cell wall organisation > pectin > homogalacturonan > biosynthesis > GAUT1:GAUT7 galacturonosyltransferase heterodimer (3):
- Lsat_1_v5_gn_3_135300
- Lsat_1_v5_gn_4_37380
- Lsat_1_v5_gn_9_40241

Cell wall organisation > pectin > homogalacturonan > biosynthesis > methyltransferase (QUA) (2):
Lsat_1_v5_gn_7_5621 Lsat_1_v5_gn_4_37041

Cell wall organisation > pectin > homogalacturonan > biosynthesis > methyltransferase (CGR) (5):
- Lsat_1_v5_gn_3_52780
- Lsat_1_v5_gn_3_90041
- Lsat_1_v5_gn_4_158361
- Lsat_1_v5_gn_7_84280
- Lsat_1_v5_gn_9_113581

Identifier: 21.3.1.1
Parent bin: Cell wall organisation > pectin > homogalacturonan
Child terms with annotated genes: Cell wall organisation > pectin > homogalacturonan > biosynthesis > GAUT1:GAUT7 galacturonosyltransferase heterodimer (3); Cell wall organisation > pectin > homogalacturonan > biosynthesis > methyltransferase (QUA) (2); Cell wall organisation > pectin > homogalacturonan > biosynthesis > methyltransferase (CGR) (5)
